Pathway: Benzoate degradation - Francisella hispaniensis 3523
KEGG pathway fcn00362
Organism: Francisella hispaniensis 3523 (Prokaryotes > Bacteria > other Gammaproteobacteria > Francisella)
The steps and any description are KEGG's general ones. This genome's genes are matched to them by orthology.
Class: Metabolism > Xenobiotics biodegradation and metabolism

[Reactions]
3-Oxoadipyl-CoA => Succinyl-CoA + Acetyl-CoA. Succinyl-CoA + Acetyl-CoA <=> CoA + 3-Oxoadipyl-CoA (R00829, EC 2.3.1.16). Catalysed by acetyl-CoA acyltransferase: FN3523_1505.
3-Hydroxypimeloyl-CoA => 3-Oxopimeloyl-CoA. 3-Hydroxypimeloyl-CoA + NAD+ <=> 3-Oxopimeloyl-CoA + NADH + H+ (R05305, EC 1.1.1.35). Catalysed by 3-hydroxyacyl-CoA dehydrogenase: FN3523_1504.
3-Oxopimeloyl-CoA => Glutaryl-CoA. 3-Oxopimeloyl-CoA + CoA <=> Glutaryl-CoA + Acetyl-CoA (R05586, EC 2.3.1.16). Catalysed by acetyl-CoA acyltransferase: FN3523_1505.
Acetoacetyl-CoA => Acetyl-CoA. 2 Acetyl-CoA <=> CoA + Acetoacetyl-CoA (R00238, EC 2.3.1.16). Catalysed by acetyl-CoA acyltransferase: FN3523_1505.
